L-histidine degradation into L-glutamate in Caballeronia arvi

Class: Amino-acid degradation. Proteins placed by automatic annotation (unreviewed entries).

Sub-pathway: N-formimidoyl-L-glutamate from L-histidine
Step 1 of 3: histidine ammonia-lyase (EC 4.3.1.3). Genes: hutH (AWB74_00308, A0A158F2H7)
  L-histidine = trans-urocanate + NH4(+) [RHEA:21232]
Step 2 of 3: urocanate hydratase (EC 4.2.1.49). Genes: hutU (AWB74_02395, A0A158I860)
  4-imidazolone-5-propanoate = trans-urocanate + H2O [RHEA:13101]
Step 3 of 3: imidazolonepropionase (EC 3.5.2.7). Genes: hutI (AWB74_02393, A0A158I720)
  4-imidazolone-5-propanoate + H2O = N-formimidoyl-L-glutamate [RHEA:23660]
